Clusters of the STRING functional association network
Organism: Lactuca sativa

Mixed, incl. HhH-GPD domain, and Metal-nicotianamine transporter YSL-like: LSAT_2X21401, LSAT_6X27040, LSAT_7X50901, LSAT_3X76420, LSAT_8X116121, LSAT_4X73321, LSAT_9X40341, LSAT_2X102681, LSAT_8X12360, LSAT_7X90501, LSAT_1X16941, LSAT_0X44440, LSAT_0X17001, LSAT_0X27321, LSAT_2X93580, LSAT_7X68960, LSAT_7X103061
Mixed, incl. DNA demethylase activity, and Ferroportin-1: LSAT_3X76420, LSAT_8X116121, LSAT_9X40341, LSAT_8X12360, LSAT_7X90501, LSAT_1X16941, LSAT_0X44440, LSAT_0X17001, LSAT_0X27321, LSAT_7X68960, LSAT_7X103061
Ferroportin-1, and Metal-nicotianamine transporter YSL-like: LSAT_8X116121, LSAT_9X40341, LSAT_8X12360, LSAT_0X44440, LSAT_0X27321
Permuted single zf-CXXC unit, and Histone-lysine N-methyltransferase, SET2, plant: LSAT_2X21401, LSAT_7X50901, LSAT_4X73321, LSAT_2X102681, LSAT_2X93580
Mixed, incl. Metal ion SLC transporters, and Cation efflux family: LSAT_6X45841, LSAT_7X69641, LSAT_7X69540, LSAT_4X163180, LSAT_9X66501, LSAT_7X67660, LSAT_4X109081, LSAT_7X3401, LSAT_4X87161, LSAT_4X24241, LSAT_3X51261, LSAT_3X51220, LSAT_3X51281, LSAT_1X106860, LSAT_1X106760, LSAT_6X82880, LSAT_6X49121, LSAT_8X17280, LSAT_8X18181, LSAT_7X55520, LSAT_4X56181, LSAT_0X24261, LSAT_1X64640, LSAT_7X110860, LSAT_3X88240, LSAT_5X159581, LSAT_6X48200, LSAT_9X41360, LSAT_9X49320, LSAT_8X98501, LSAT_9X57461, LSAT_8X115201, LSAT_1X53261, LSAT_2X57380, LSAT_5X133361, LSAT_5X137380, LSAT_1X79340, LSAT_5X91020, LSAT_1X105840, LSAT_9X24241, LSAT_8X48640, LSAT_5X82580, LSAT_6X13481, LSAT_2X119201, LSAT_2X84661, LSAT_6X97121, LSAT_6X97101, LSAT_1X36341, LSAT_1X37321, LSAT_9X37021, LSAT_6X97580, LSAT_5X189341, LSAT_8X6240, LSAT_3X14120, LSAT_1X33901, LSAT_5X172660, LSAT_1X33941, LSAT_8X75420
Metal ion SLC transporters, and Cation efflux family: LSAT_6X45841, LSAT_7X69540, LSAT_4X163180, LSAT_9X66501, LSAT_4X109081, LSAT_7X3401, LSAT_4X87161, LSAT_4X24241, LSAT_3X51261, LSAT_3X51220, LSAT_3X51281, LSAT_6X82880, LSAT_6X49121, LSAT_8X17280, LSAT_8X18181, LSAT_7X55520, LSAT_4X56181, LSAT_0X24261, LSAT_1X64640, LSAT_7X110860, LSAT_3X88240, LSAT_5X159581, LSAT_6X48200, LSAT_9X41360, LSAT_8X98501, LSAT_9X57461, LSAT_1X53261, LSAT_2X57380, LSAT_5X137380, LSAT_5X91020, LSAT_1X105840, LSAT_9X24241, LSAT_8X48640, LSAT_6X13481, LSAT_2X119201, LSAT_6X97121, LSAT_6X97101, LSAT_1X36341, LSAT_1X37321, LSAT_9X37021, LSAT_6X97580, LSAT_5X189341, LSAT_8X6240, LSAT_5X172660, LSAT_8X75420
Metal ion SLC transporters, and Cation efflux family: LSAT_6X45841, LSAT_4X163180, LSAT_9X66501, LSAT_7X3401, LSAT_4X87161, LSAT_4X24241, LSAT_3X51261, LSAT_3X51220, LSAT_3X51281, LSAT_6X82880, LSAT_6X49121, LSAT_8X18181, LSAT_7X55520, LSAT_4X56181, LSAT_0X24261, LSAT_1X64640, LSAT_7X110860, LSAT_3X88240, LSAT_5X159581, LSAT_6X48200, LSAT_9X41360, LSAT_8X98501, LSAT_9X57461, LSAT_1X53261, LSAT_2X57380, LSAT_5X137380, LSAT_1X105840, LSAT_9X24241, LSAT_8X48640, LSAT_6X13481, LSAT_2X119201, LSAT_6X97121, LSAT_6X97101, LSAT_1X36341, LSAT_1X37321, LSAT_9X37021, LSAT_6X97580, LSAT_5X189341, LSAT_5X172660, LSAT_8X75420
Zinc ion transmembrane transport, and Cation efflux family: LSAT_6X45841, LSAT_9X66501, LSAT_4X87161, LSAT_4X24241, LSAT_3X51261, LSAT_3X51220, LSAT_3X51281, LSAT_6X82880, LSAT_6X49121, LSAT_8X18181, LSAT_7X55520, LSAT_4X56181, LSAT_0X24261, LSAT_7X110860, LSAT_3X88240, LSAT_5X159581, LSAT_6X48200, LSAT_9X41360, LSAT_8X98501, LSAT_1X53261, LSAT_2X57380, LSAT_5X137380, LSAT_1X105840, LSAT_9X24241, LSAT_8X48640, LSAT_6X13481, LSAT_2X119201, LSAT_1X36341, LSAT_1X37321, LSAT_9X37021, LSAT_6X97580, LSAT_5X189341, LSAT_5X172660, LSAT_8X75420
Cation efflux protein, and Zinc/iron permease: LSAT_6X45841, LSAT_9X66501, LSAT_4X87161, LSAT_4X24241, LSAT_3X51220, LSAT_6X82880, LSAT_6X49121, LSAT_8X18181, LSAT_7X55520, LSAT_4X56181, LSAT_0X24261, LSAT_7X110860, LSAT_5X159581, LSAT_6X48200, LSAT_9X41360, LSAT_8X98501, LSAT_1X53261, LSAT_2X57380, LSAT_5X137380, LSAT_1X105840, LSAT_9X24241, LSAT_8X48640, LSAT_6X13481, LSAT_1X36341, LSAT_1X37321, LSAT_6X97580, LSAT_5X189341, LSAT_5X172660, LSAT_8X75420
Cation efflux protein, and Zinc/iron permease: LSAT_9X66501, LSAT_4X24241, LSAT_3X51220, LSAT_6X82880, LSAT_6X49121, LSAT_8X18181, LSAT_4X56181, LSAT_0X24261, LSAT_7X110860, LSAT_6X48200, LSAT_1X53261, LSAT_2X57380, LSAT_5X137380, LSAT_1X105840, LSAT_9X24241, LSAT_6X13481, LSAT_1X37321, LSAT_6X97580, LSAT_5X172660, LSAT_8X75420
Cation efflux protein, and Zinc/iron permease: LSAT_9X66501, LSAT_4X24241, LSAT_6X82880, LSAT_6X49121, LSAT_8X18181, LSAT_4X56181, LSAT_0X24261, LSAT_7X110860, LSAT_6X48200, LSAT_2X57380, LSAT_5X137380, LSAT_1X105840, LSAT_6X13481, LSAT_5X172660, LSAT_8X75420
Cation efflux protein, and Zinc/iron permease: LSAT_9X66501, LSAT_4X24241, LSAT_6X82880, LSAT_8X18181, LSAT_0X24261, LSAT_7X110860, LSAT_5X137380, LSAT_1X105840, LSAT_5X172660, LSAT_8X75420
Zinc efflux and compartmentalization by the SLC30 family, and Cellular zinc ion homeostasis: LSAT_4X24241, LSAT_6X82880, LSAT_0X24261, LSAT_5X137380, LSAT_8X75420
Nucleocytoplasmic carrier activity, and Ran (Ras-related nuclear proteins) /TC4 subfamily of small GTPases: LSAT_6X19360, LSAT_3X103380, LSAT_3X105661, LSAT_2X44960, LSAT_6X30041, LSAT_4X22560, LSAT_4X22540, LSAT_3X50440, LSAT_8X57620, LSAT_2X68180, LSAT_8X101881, LSAT_6X107681, LSAT_4X93500, LSAT_9X49160, LSAT_0X44640, LSAT_4X80081, LSAT_1X54041, LSAT_6X118221, LSAT_5X4220, LSAT_1X41900, LSAT_4X158521, LSAT_4X158501, LSAT_2X64920, LSAT_5X32281, LSAT_8X64140, LSAT_2X118340, LSAT_2X118360, LSAT_8X128561, LSAT_8X3740, LSAT_7X75721, LSAT_1X31940, LSAT_8X59861, LSAT_9X47401
AtDRB-like, second double-stranded RNA binding domain, plant, and Zinc/iron permease, fungal/plant: LSAT_6X45841, LSAT_4X87161, LSAT_7X55520, LSAT_5X159581, LSAT_1X36341
Mixed, incl. CGLD27-like, and Ferroportin-1: LSAT_3X51261, LSAT_3X51281, LSAT_3X88240, LSAT_2X119201, LSAT_9X37021
Mixed, incl. Importin-beta, N-terminal domain, and Ran (Ras-related nuclear proteins) /TC4 subfamily of small GTPases: LSAT_6X19360, LSAT_3X103380, LSAT_3X105661, LSAT_6X30041, LSAT_4X22560, LSAT_4X22540, LSAT_3X50440, LSAT_8X57620, LSAT_8X101881, LSAT_6X107681, LSAT_4X93500, LSAT_9X49160, LSAT_0X44640, LSAT_4X80081, LSAT_6X118221, LSAT_5X4220, LSAT_1X41900, LSAT_4X158521, LSAT_4X158501, LSAT_2X64920, LSAT_5X32281, LSAT_2X118360, LSAT_8X128561, LSAT_8X3740, LSAT_1X31940, LSAT_8X59861, LSAT_9X47401
NRAMP family, and Ferric-chelate reductase (NADH) activity: LSAT_4X163180, LSAT_7X3401, LSAT_1X64640, LSAT_9X57461, LSAT_6X97121, LSAT_6X97101
Dimerisation domain of Zinc Transporter, and Membrane-associated kinase regulator 6: LSAT_7X69540, LSAT_4X109081, LSAT_8X17280, LSAT_5X91020, LSAT_8X6240
Importin-beta, N-terminal domain, and Ran (Ras-related nuclear proteins) /TC4 subfamily of small GTPases: LSAT_3X103380, LSAT_3X105661, LSAT_6X30041, LSAT_4X22540, LSAT_3X50440, LSAT_8X57620, LSAT_8X101881, LSAT_4X93500, LSAT_9X49160, LSAT_0X44640, LSAT_4X80081, LSAT_6X118221, LSAT_1X41900, LSAT_4X158521, LSAT_4X158501, LSAT_2X64920, LSAT_5X32281, LSAT_8X128561, LSAT_8X3740, LSAT_1X31940, LSAT_8X59861, LSAT_9X47401
Mixed, incl. Citrate transmembrane transporter activity, and Siderophore-dependent iron import into cell: LSAT_7X69641, LSAT_7X67660, LSAT_1X106860, LSAT_1X106760, LSAT_5X133361, LSAT_1X79340, LSAT_5X82580, LSAT_2X84661, LSAT_3X14120, LSAT_1X33901, LSAT_1X33941
Siderophore-dependent iron import into cell, and P-type zinc transporter activity: LSAT_7X69641, LSAT_1X79340, LSAT_5X82580, LSAT_2X84661, LSAT_3X14120
Mixed, incl. Exportin 1-like protein, and Ran (Ras-related nuclear proteins) /TC4 subfamily of small GTPases: LSAT_3X103380, LSAT_6X30041, LSAT_8X57620, LSAT_8X101881, LSAT_4X93500, LSAT_9X49160, LSAT_0X44640, LSAT_4X80081, LSAT_1X41900, LSAT_4X158521, LSAT_2X64920, LSAT_5X32281, LSAT_8X128561, LSAT_8X3740, LSAT_1X31940, LSAT_9X47401
Mixed, incl. Positive regulation of defense response to insect, and NRAMP family: LSAT_1X23421, LSAT_1X23561, LSAT_4X74461, LSAT_3X23861, LSAT_0X11001, LSAT_6X87560
Exportin 1-like protein, and Ran (Ras-related nuclear proteins) /TC4 subfamily of small GTPases: LSAT_3X103380, LSAT_8X57620, LSAT_4X93500, LSAT_1X41900, LSAT_4X158521, LSAT_2X64920, LSAT_5X32281, LSAT_8X128561, LSAT_8X3740, LSAT_1X31940, LSAT_9X47401
Mixed, incl. Tetrapeptide transporter, OPT1/isp4, and Nicotianamine synthase: LSAT_5X6201, LSAT_2X131181, LSAT_4X91260, LSAT_6X9180, LSAT_3X88380, LSAT_7X75020, LSAT_5X104220, LSAT_3X39320, LSAT_8X40260, LSAT_1X130060, LSAT_8X128920, LSAT_8X46741, LSAT_7X108260, LSAT_1X37740, LSAT_5X14180, LSAT_7X13121
Mixed, incl. Tetrapeptide transporter, OPT1/isp4, and Nicotianamine synthase: LSAT_5X6201, LSAT_4X91260, LSAT_6X9180, LSAT_7X75020, LSAT_5X104220, LSAT_8X40260, LSAT_1X130060, LSAT_8X128920, LSAT_7X108260, LSAT_1X37740, LSAT_7X13121
Phloem transport, and Nicotianamine synthase: LSAT_6X9180, LSAT_5X104220, LSAT_1X130060, LSAT_1X37740, LSAT_7X13121
Ferric-chelate reductase (NADH) activity, and Cyclins are a family of proteins that control the progression of cells through the cell cycle by activating cyclin-dependent kinase (Cdk) enzymes.: LSAT_2X131181, LSAT_3X88380, LSAT_3X39320, LSAT_8X46741, LSAT_5X14180
CRM1 C terminal, and Ran (Ras-related nuclear proteins) /TC4 subfamily of small GTPases: LSAT_8X57620, LSAT_5X32281, LSAT_8X3740, LSAT_1X31940, LSAT_9X47401
VIT family, and Wybutosine metabolic process: LSAT_3X68360, LSAT_8X111360, LSAT_9X28081, LSAT_1X17721, LSAT_9X57201, LSAT_4X23500, LSAT_3X62580, LSAT_8X40161, LSAT_5X28800, LSAT_9X24701, LSAT_9X25520, LSAT_4X78581, LSAT_7X80241, LSAT_7X80320, LSAT_7X80341, LSAT_5X106381, LSAT_5X105920, LSAT_5X106521, LSAT_5X106501, LSAT_5X106261, LSAT_9X117781, LSAT_5X174560, LSAT_1X6581
VIT family, and Iron import into the mitochondrion: LSAT_8X111360, LSAT_9X28081, LSAT_9X57201, LSAT_4X23500, LSAT_3X62580, LSAT_8X40161, LSAT_9X25520, LSAT_7X80241, LSAT_7X80320, LSAT_7X80341, LSAT_5X106381, LSAT_5X106521, LSAT_5X106501, LSAT_9X117781, LSAT_5X174560, LSAT_1X6581
Iron ion transmembrane transporter activity: LSAT_8X111360, LSAT_4X23500, LSAT_3X62580, LSAT_8X40161, LSAT_7X80241, LSAT_5X106381, LSAT_5X106521, LSAT_5X106501, LSAT_5X174560, LSAT_1X6581
Iron import into the mitochondrion, and NAD transmembrane transport: LSAT_8X111360, LSAT_3X62580, LSAT_8X40161, LSAT_5X106521, LSAT_5X174560
Glutamate synthase (ferredoxin) activity, and VIT family: LSAT_9X28081, LSAT_9X57201, LSAT_9X25520, LSAT_7X80320, LSAT_9X117781
Wybutosine metabolic process, and carboxyl-O-methyltransferase activity: LSAT_1X17721, LSAT_5X28800, LSAT_9X24701, LSAT_4X78581, LSAT_5X105920
Sugar transport, and P-type ATPase, subfamily IIB: LSAT_5X185301, LSAT_9X76580, LSAT_4X82321, LSAT_4X82980, LSAT_4X83301, LSAT_5X11161, LSAT_8X61661, LSAT_4X131720, LSAT_4X2021, LSAT_9X4861, LSAT_7X48481, LSAT_9X30940, LSAT_9X26060, LSAT_4X182040, LSAT_4X182180, LSAT_1X32600, LSAT_8X82040, LSAT_5X84040, LSAT_5X48440, LSAT_1X99900, LSAT_5X102081, LSAT_4X88560, LSAT_4X160760, LSAT_6X53100, LSAT_3X86121, LSAT_2X75821, LSAT_8X68280, LSAT_8X75220, LSAT_2X83261, LSAT_6X83501, LSAT_6X83401, LSAT_3X73000, LSAT_8X4880, LSAT_7X100200, LSAT_1X6801, LSAT_4X66500
P-type ATPase, subfamily IIB, and Sugar transport: LSAT_5X185301, LSAT_9X76580, LSAT_4X82321, LSAT_4X82980, LSAT_4X83301, LSAT_5X11161, LSAT_8X61661, LSAT_4X131720, LSAT_4X2021, LSAT_7X48481, LSAT_9X30940, LSAT_9X26060, LSAT_4X182180, LSAT_1X32600, LSAT_8X82040, LSAT_5X84040, LSAT_5X48440, LSAT_1X99900, LSAT_5X102081, LSAT_4X88560, LSAT_4X160760, LSAT_6X53100, LSAT_3X86121, LSAT_8X68280, LSAT_8X75220, LSAT_2X83261, LSAT_6X83501, LSAT_3X73000, LSAT_8X4880, LSAT_7X100200, LSAT_4X66500
Sugar transport, and P-type ATPase, subfamily IIB: LSAT_5X185301, LSAT_9X76580, LSAT_4X82980, LSAT_4X83301, LSAT_5X11161, LSAT_4X2021, LSAT_9X30940, LSAT_9X26060, LSAT_4X182180, LSAT_1X32600, LSAT_8X82040, LSAT_5X84040, LSAT_5X48440, LSAT_1X99900, LSAT_5X102081, LSAT_4X160760, LSAT_6X53100, LSAT_3X86121, LSAT_8X68280, LSAT_8X75220, LSAT_6X83501, LSAT_8X4880, LSAT_7X100200, LSAT_4X66500
Ca2+-ATPase N terminal autoinhibitory domain, and Sugar transport: LSAT_4X82980, LSAT_4X83301, LSAT_4X2021, LSAT_9X30940, LSAT_9X26060, LSAT_4X182180, LSAT_1X32600, LSAT_8X82040, LSAT_5X84040, LSAT_5X48440, LSAT_1X99900, LSAT_4X160760, LSAT_6X53100, LSAT_3X86121, LSAT_8X75220, LSAT_6X83501, LSAT_8X4880, LSAT_7X100200
